# Protein modification > phosphorylation > protein tyrosine phosphatase (PTP) superfamily > atypical PTP phosphatase (PFA-DSP)

Organism: Solanum lycopersicum
Source: MapMan bin assignment (PLAZA 5.0)

Genes assigned to this bin (5):
- LOC101249420 (inositol diphosphatase DSP1)
- LOC101256867 (inositol diphosphatase DSP3)
- Solyc05g052770.1
- Solyc05g055740.4
- Solyc07g049560.3

Identifier: 18.4.24.4
Parent bin: Protein modification > phosphorylation > protein tyrosine phosphatase (PTP) superfamily
